Aromatic Compounds Degradation, B Ketoadipate pathway in Shimwellia blattae DSM 4481 NBRC 105725
Subsystem of EMBL GEMs Shimwellia blattae DSM 4481 NBRC 105725, a genome-scale metabolic model of Shimwellia blattae DSM 4481 NBRC 105725. It holds 7 reactions and 13 genes.
The model file names no subsystems; reactions are grouped by the subsystem or pathway that their identifiers have in BiGG, VMH, KEGG or MetaCyc, so a group may be only a fragment of its pathway.

reaction | equation | compartment | EC | gene rule | PMID
Benzoate 1,2-dioxygenase | H+ + NADH + O2 + Benzoate -> NAD+ + Cis-1,2-Dihydroxycyclohexa-3,5-diene-1-carboxylate | cytosol | 1.14.12.10 | (WP_002439666.1 and WP_002443862.1) or (WP_002439666.1 and WP_002443862.1 and WP_014715921.1) or (WP_002443862.1 and WP_002443865.1 and WP_002443866.1) | -
1,2-dihydrodihydroxybenzoate dehydrogenase | NAD+ + Cis-1,2-Dihydroxycyclohexa-3,5-diene-1-carboxylate -> CO2 + NADH + Catechol | cytosol | 1.3.1.25 | WP_002443860.1 | -
Catechol 1,2-dioxygenase; | O2 + Catechol -> 2 H+ + Cis,cis-Muconate | cytosol | 1.13.11.1 | WP_002441169.1 or WP_002443869.1 | -
Muconate cycloisomerase | H+ + Cis,cis-Muconate <-> Mucolactone | cytosol | 5.5.1.1 | WP_002443872.1 | -
Mucolactone isomerase | Mucolactone <-> 5-Oxo-4,5-dihydrofuran-2-acetate | cytosol | 5.3.3.4 | WP_002443870.1 | -
3-oxoadipate enol-lactone hydrolase | H2O + 5-Oxo-4,5-dihydrofuran-2-acetate -> H+ + 3-Oxoadipate | cytosol | 3.1.1.24 | WP_002443874.1 | -
3-oxoadipate CoA-transferase | Succinyl-CoA + 3-Oxoadipate -> 3-Oxoadipyl-CoA + Succinate | cytosol | 2.8.3.6 | WP_002443879.1 and WP_002443880.1 | -